L-phenylalanine biosynthesis in Acetonema longum DSM 6540

Class: Amino-acid biosynthesis. Proteins placed by automatic annotation (unreviewed entries).

Sub-pathway: phenylpyruvate from prephenate
Step 1 of 1: prephenate dehydratase (EC 4.2.1.51). Genes: pheA (ALO_16437, F7NMF7)
  prephenate + H(+) = 3-phenylpyruvate + CO2 + H2O [RHEA:21648]
